# Carbohydrate metabolism > oxidative pentose phosphate pathway

Organism: Erigeron canadensis
Source: MapMan bin assignment (PLAZA 5.0)

Carbohydrate metabolism > oxidative pentose phosphate pathway > oxidative phase (11):
ECA233G1232, ECA246G1938, ECA236G0284, ECA232G2223, ECA233G4761, ECA240G2893, ECA234G3813, ECA238G0808, ECA240G2813, ECA232G0045, ECA233G4794

Carbohydrate metabolism > oxidative pentose phosphate pathway > non-oxidative phase (8):
ECA232G3192, ECA236G3299, ECA246G0169, ECA232G1712, ECA233G5874, ECA232G0896, ECA233G2989, ECA233G3687

Identifier: 3.9
Parent bin: Carbohydrate metabolism
Child terms with annotated genes: Carbohydrate metabolism > oxidative pentose phosphate pathway > oxidative phase (11); Carbohydrate metabolism > oxidative pentose phosphate pathway > non-oxidative phase (8)
